Nucleotide salvage pathway in Haemophilus pittmaniae HK 85
Subsystem of AGORA2 Haemophilus pittmaniae HK 85, a genome-scale metabolic model of Haemophilus pittmaniae HK 85, version 2.01. It holds 4 reactions and 4 genes.
Reactions are grouped by the subsystem they have in other AGORA2 strains.

reaction | equation | compartment | EC | gene rule | PMID
Adenine Phosphoribosyltransferase | Adenine + 5-Phospho-alpha-D-ribose 1-diphosphate -> AMP + Diphosphate | cytoplasm | 2.4.2.7, 2.4.2.8 | HMPREF9952_RS08250 | -
Guanine Phosphoribosyltransferase | Guanine + 5-Phospho-alpha-D-ribose 1-diphosphate -> GMP + Diphosphate | cytoplasm | 2.4.2.22, 2.4.2.7, 2.4.2.8 | HMPREF9952_RS03475 or HMPREF9952_RS06065 | -
Hypoxanthine Phosphoribosyltransferase (Hypoxanthine) | Hypoxanthine + 5-Phospho-alpha-D-ribose 1-diphosphate -> IMP + Diphosphate | cytoplasm | 2.4.2.8 | HMPREF9952_RS03475 | -
uracil phosphoribosyltransferase | 5-Phospho-alpha-D-ribose 1-diphosphate + uracil -> Diphosphate + UMP | cytoplasm | 2.4.2.9 | HMPREF9952_RS06055 and HMPREF9952_RS06055 | -

Genes: HMPREF9952_RS08250, HMPREF9952_RS03475, HMPREF9952_RS06065, HMPREF9952_RS06055